One subsystem of Planktothrix_rubescens_NIVA-CYA_407_net_KBase_model (jackmeersman/ComputationalBiologyResearch), a genome-scale metabolic model of Planktothrix rubescens: 4 reactions and 3 genes.
The model file names no subsystems; reactions are grouped by the subsystem or pathway that their identifiers have in BiGG, VMH, KEGG or MetaCyc, so a group may be only a fragment of its pathway.

1. rxn04779, EC 3.5.4.-
   H2O + H+ + Cyromazine <=> NH3 + N-Cyclopropylammeline  (cytosol_0)
   Genes: kb|g.208432.CDS.4771

2. rxn04780, EC 3.5.4.-
   H2O + H+ + N-Cyclopropylammeline <=> NH3 + N-Cyclopropylammelide  (cytosol_0)
   Genes: kb|g.208432.CDS.4771

3. rxn04781, EC 3.5.4.-
   H2O + H+ + N-Cyclopropylammelide <=> Cyanuric acid + Cyclopropylamine  (cytosol_0)
   Genes: kb|g.208432.CDS.4771

4. biuret amidohydrolase, EC 3.5.1.84
   H2O + Biuret <=> NH3 + Allophanate  (cytosol_0)
   Genes: kb|g.208432.CDS.3931 or kb|g.208432.CDS.4532

Subsystem: Atrazine degradation